Organism: Cyanidioschyzon merolae
Source: MapMan bin assignment (Mercator4 X4, Ensembl Plants 39)

Genes assigned to this bin (1):
- CYME_CMF177C (similar to polymyositis-scleroderma overlap syndrome associated autoantigen)

MapMan bin: RNA processing > RNA decay > exosome complex > associated co-factors > RRP6L exoribonuclease
Identifier: 16.8.1.2.1
Parent bin: RNA processing > RNA decay > exosome complex > associated co-factors
